A KEGG organism pathway
Organism: Sorex fumeus (smoky shrew) (Eukaryotes > Animals > Mammals > Eulipotyphla)
The steps and any description are KEGG's general ones. This genome's genes are matched to them by orthology.

Reaction sequence 1
(1) Palmitoyl-CoA => trans-Hexadec-2-enoyl-CoA. Palmitoyl-CoA + FAD <=> trans-Hexadec-2-enoyl-CoA + FADH2 (R01279, EC 1.3.3.6, 1.3.8.7, 1.3.8.8, 1.3.8.9). Catalysed by acyl-CoA oxidase: ACOX1 (130024722), ACOX3 (130040778); acyl-CoA dehydrogenase: ACADM (130031558); long-chain-acyl-CoA dehydrogenase: ACADL (130020902); very long chain acyl-CoA dehydrogenase: ACADVL (130024422).
(2) trans-Hexadec-2-enoyl-CoA <=> (S)-3-Hydroxyhexadecanoyl-CoA. (S)-3-Hydroxyhexadecanoyl-CoA <=> trans-Hexadec-2-enoyl-CoA + H2O (R04738, EC 4.2.1.17). Catalysed by enoyl-CoA hydratase: ECHS1 (130015951); enoyl-CoA hydratase / 3-hydroxyacyl-CoA dehydrogenase / 3,2-trans-enoyl-CoA isomerase: EHHADH (130030528); enoyl-CoA hydratase / long-chain 3-hydroxyacyl-CoA dehydrogenase: HADHA (130031643).
(3) (S)-3-Hydroxyhexadecanoyl-CoA <=> 3-Oxopalmitoyl-CoA. (S)-3-Hydroxyhexadecanoyl-CoA + NAD+ <=> 3-Oxopalmitoyl-CoA + NADH + H+ (R04737, EC 1.1.1.211, 1.1.1.35). Catalysed by 3-hydroxyacyl-CoA dehydrogenase: HADH (130023660); enoyl-CoA hydratase / 3-hydroxyacyl-CoA dehydrogenase / 3,2-trans-enoyl-CoA isomerase: EHHADH; enoyl-CoA hydratase / long-chain 3-hydroxyacyl-CoA dehydrogenase: HADHA.
(4) 3-Oxopalmitoyl-CoA <=> Tetradecanoyl-CoA + Acetyl-CoA. Tetradecanoyl-CoA + Acetyl-CoA <=> CoA + 3-Oxopalmitoyl-CoA (R03991, EC 2.3.1.16). Catalysed by acetyl-CoA acyltransferase 2: ACAA2 (130045323); acetyl-CoA acyltransferase: HADHB (130031773); acetyl-CoA acyltransferase 1: ACAA1 (130037391).
(5) Tetradecanoyl-CoA => trans-Tetradec-2-enoyl-CoA. Tetradecanoyl-CoA + FAD <=> trans-Tetradec-2-enoyl-CoA + FADH2 (R03990, EC 1.3.3.6, 1.3.8.7, 1.3.8.8, 1.3.8.9). Catalysed by acyl-CoA oxidase: ACOX1, ACOX3; acyl-CoA dehydrogenase: ACADM; long-chain-acyl-CoA dehydrogenase: ACADL; very long chain acyl-CoA dehydrogenase: ACADVL.
(6) trans-Tetradec-2-enoyl-CoA <=> (S)-3-Hydroxytetradecanoyl-CoA. (S)-3-Hydroxytetradecanoyl-CoA <=> trans-Tetradec-2-enoyl-CoA + H2O (R04740, EC 4.2.1.17). Catalysed by enoyl-CoA hydratase: ECHS1; enoyl-CoA hydratase / 3-hydroxyacyl-CoA dehydrogenase / 3,2-trans-enoyl-CoA isomerase: EHHADH; enoyl-CoA hydratase / long-chain 3-hydroxyacyl-CoA dehydrogenase: HADHA.
(7) (S)-3-Hydroxytetradecanoyl-CoA <=> 3-Oxotetradecanoyl-CoA. (S)-3-Hydroxytetradecanoyl-CoA + NAD+ <=> 3-Oxotetradecanoyl-CoA + NADH (R04739, EC 1.1.1.211, 1.1.1.35). Catalysed by 3-hydroxyacyl-CoA dehydrogenase: HADH; enoyl-CoA hydratase / 3-hydroxyacyl-CoA dehydrogenase / 3,2-trans-enoyl-CoA isomerase: EHHADH; enoyl-CoA hydratase / long-chain 3-hydroxyacyl-CoA dehydrogenase: HADHA.
(8) 3-Oxotetradecanoyl-CoA <=> Lauroyl-CoA + Acetyl-CoA. Lauroyl-CoA + Acetyl-CoA <=> CoA + 3-Oxotetradecanoyl-CoA (R03858, EC 2.3.1.16). Catalysed by acetyl-CoA acyltransferase 2: ACAA2; acetyl-CoA acyltransferase: HADHB; acetyl-CoA acyltransferase 1: ACAA1.
(9) Lauroyl-CoA => 2-trans-Dodecenoyl-CoA. Lauroyl-CoA + FAD <=> 2-trans-Dodecenoyl-CoA + FADH2 (R03857, EC 1.3.3.6, 1.3.8.7, 1.3.8.8). Catalysed by acyl-CoA oxidase: ACOX1, ACOX3; acyl-CoA dehydrogenase: ACADM; long-chain-acyl-CoA dehydrogenase: ACADL.
(10) 2-trans-Dodecenoyl-CoA <=> (S)-3-Hydroxydodecanoyl-CoA. (S)-3-Hydroxydodecanoyl-CoA <=> 2-trans-Dodecenoyl-CoA + H2O (R04170, EC 4.2.1.17). Catalysed by enoyl-CoA hydratase: ECHS1; enoyl-CoA hydratase / 3-hydroxyacyl-CoA dehydrogenase / 3,2-trans-enoyl-CoA isomerase: EHHADH; enoyl-CoA hydratase / long-chain 3-hydroxyacyl-CoA dehydrogenase: HADHA.
(11) (S)-3-Hydroxydodecanoyl-CoA <=> 3-Oxododecanoyl-CoA. (S)-3-Hydroxydodecanoyl-CoA + NAD+ <=> 3-Oxododecanoyl-CoA + NADH + H+ (R04741, EC 1.1.1.211, 1.1.1.35). Catalysed by 3-hydroxyacyl-CoA dehydrogenase: HADH; enoyl-CoA hydratase / 3-hydroxyacyl-CoA dehydrogenase / 3,2-trans-enoyl-CoA isomerase: EHHADH; enoyl-CoA hydratase / long-chain 3-hydroxyacyl-CoA dehydrogenase: HADHA.
(12) 3-Oxododecanoyl-CoA <=> Decanoyl-CoA + Acetyl-CoA. Decanoyl-CoA + Acetyl-CoA <=> CoA + 3-Oxododecanoyl-CoA (R04742, EC 2.3.1.16). Catalysed by acetyl-CoA acyltransferase 2: ACAA2; acetyl-CoA acyltransferase: HADHB; acetyl-CoA acyltransferase 1: ACAA1.
(13) Decanoyl-CoA => trans-Dec-2-enoyl-CoA. Decanoyl-CoA + FAD <=> trans-Dec-2-enoyl-CoA + FADH2 (R04754, EC 1.3.3.6, 1.3.8.7, 1.3.8.8). Catalysed by acyl-CoA oxidase: ACOX1, ACOX3; acyl-CoA dehydrogenase: ACADM; long-chain-acyl-CoA dehydrogenase: ACADL.
(14) trans-Dec-2-enoyl-CoA <=> (S)-Hydroxydecanoyl-CoA. (S)-Hydroxydecanoyl-CoA <=> trans-Dec-2-enoyl-CoA + H2O (R04744, EC 4.2.1.17). Catalysed by enoyl-CoA hydratase: ECHS1; enoyl-CoA hydratase / 3-hydroxyacyl-CoA dehydrogenase / 3,2-trans-enoyl-CoA isomerase: EHHADH; enoyl-CoA hydratase / long-chain 3-hydroxyacyl-CoA dehydrogenase: HADHA.
(15) (S)-Hydroxydecanoyl-CoA <=> 3-Oxodecanoyl-CoA. (S)-Hydroxydecanoyl-CoA + NAD+ <=> 3-Oxodecanoyl-CoA + NADH + H+ (R04743, EC 1.1.1.211, 1.1.1.35). Catalysed by 3-hydroxyacyl-CoA dehydrogenase: HADH; enoyl-CoA hydratase / 3-hydroxyacyl-CoA dehydrogenase / 3,2-trans-enoyl-CoA isomerase: EHHADH; enoyl-CoA hydratase / long-chain 3-hydroxyacyl-CoA dehydrogenase: HADHA.
(16) 3-Oxodecanoyl-CoA <=> Octanoyl-CoA + Acetyl-CoA. Octanoyl-CoA + Acetyl-CoA <=> CoA + 3-Oxodecanoyl-CoA (R03778, EC 2.3.1.16). Catalysed by acetyl-CoA acyltransferase 2: ACAA2; acetyl-CoA acyltransferase: HADHB; acetyl-CoA acyltransferase 1: ACAA1.
(17) Octanoyl-CoA => trans-Oct-2-enoyl-CoA. Octanoyl-CoA + FAD <=> trans-Oct-2-enoyl-CoA + FADH2 (R03777, EC 1.3.3.6, 1.3.8.7, 1.3.8.8). Catalysed by acyl-CoA oxidase: ACOX1, ACOX3; acyl-CoA dehydrogenase: ACADM; long-chain-acyl-CoA dehydrogenase: ACADL.
(18) trans-Oct-2-enoyl-CoA <=> (S)-3-Hydroxyoctanoyl-CoA. (S)-3-Hydroxyoctanoyl-CoA <=> trans-Oct-2-enoyl-CoA + H2O (R04746, EC 4.2.1.17). Catalysed by enoyl-CoA hydratase: ECHS1; enoyl-CoA hydratase / 3-hydroxyacyl-CoA dehydrogenase / 3,2-trans-enoyl-CoA isomerase: EHHADH; enoyl-CoA hydratase / long-chain 3-hydroxyacyl-CoA dehydrogenase: HADHA.
(19) (S)-3-Hydroxyoctanoyl-CoA <=> 3-Oxooctanoyl-CoA. (S)-3-Hydroxyoctanoyl-CoA + NAD+ <=> 3-Oxooctanoyl-CoA + NADH + H+ (R04745, EC 1.1.1.211, 1.1.1.35). Catalysed by 3-hydroxyacyl-CoA dehydrogenase: HADH; enoyl-CoA hydratase / 3-hydroxyacyl-CoA dehydrogenase / 3,2-trans-enoyl-CoA isomerase: EHHADH; enoyl-CoA hydratase / long-chain 3-hydroxyacyl-CoA dehydrogenase: HADHA.
(20) 3-Oxooctanoyl-CoA <=> Hexanoyl-CoA + Acetyl-CoA. Hexanoyl-CoA + Acetyl-CoA <=> CoA + 3-Oxooctanoyl-CoA (R04747, EC 2.3.1.16). Catalysed by acetyl-CoA acyltransferase 2: ACAA2; acetyl-CoA acyltransferase: HADHB; acetyl-CoA acyltransferase 1: ACAA1.
(21) Hexanoyl-CoA => trans-Hex-2-enoyl-CoA. Hexanoyl-CoA + FAD <=> trans-Hex-2-enoyl-CoA + FADH2 (R04751, EC 1.3.3.6, 1.3.8.1, 1.3.8.5, 1.3.8.7, 1.3.8.8). Catalysed by acyl-CoA oxidase: ACOX1, ACOX3; butyryl-CoA dehydrogenase: ACADS (130039129); acyl-CoA dehydrogenase: ACADM; long-chain-acyl-CoA dehydrogenase: ACADL; short-chain 2-methylacyl-CoA dehydrogenase: ACADSB (130029610).
(22) trans-Hex-2-enoyl-CoA <=> (S)-Hydroxyhexanoyl-CoA. (S)-Hydroxyhexanoyl-CoA <=> trans-Hex-2-enoyl-CoA + H2O (R04749, EC 4.2.1.17). Catalysed by enoyl-CoA hydratase: ECHS1; enoyl-CoA hydratase / 3-hydroxyacyl-CoA dehydrogenase / 3,2-trans-enoyl-CoA isomerase: EHHADH; enoyl-CoA hydratase / long-chain 3-hydroxyacyl-CoA dehydrogenase: HADHA.
(23) (S)-Hydroxyhexanoyl-CoA <=> 3-Oxohexanoyl-CoA. (S)-Hydroxyhexanoyl-CoA + NAD+ <=> 3-Oxohexanoyl-CoA + NADH + H+ (R04748, EC 1.1.1.211, 1.1.1.35). Catalysed by 3-hydroxyacyl-CoA dehydrogenase: HADH; enoyl-CoA hydratase / 3-hydroxyacyl-CoA dehydrogenase / 3,2-trans-enoyl-CoA isomerase: EHHADH; enoyl-CoA hydratase / long-chain 3-hydroxyacyl-CoA dehydrogenase: HADHA.
(24) 3-Oxohexanoyl-CoA <=> Butanoyl-CoA + Acetyl-CoA. Acetyl-CoA + Butanoyl-CoA <=> CoA + 3-Oxohexanoyl-CoA (R01177, EC 2.3.1.16, 2.3.1.9). Catalysed by acetyl-CoA C-acetyltransferase: ACAT1 (130016889), ACAT2 (130034487), 130034488; acetyl-CoA acyltransferase 2: ACAA2; acetyl-CoA acyltransferase: HADHB; acetyl-CoA acyltransferase 1: ACAA1.
(25) Butanoyl-CoA => Crotonoyl-CoA. Butanoyl-CoA + FAD <=> FADH2 + Crotonoyl-CoA (R01175, EC 1.3.3.6, 1.3.8.1, 1.3.8.7). Catalysed by acyl-CoA oxidase: ACOX1, ACOX3; butyryl-CoA dehydrogenase: ACADS; acyl-CoA dehydrogenase: ACADM; short-chain 2-methylacyl-CoA dehydrogenase: ACADSB.
(26) Crotonoyl-CoA <=> (S)-3-Hydroxybutanoyl-CoA. (S)-3-Hydroxybutanoyl-CoA <=> Crotonoyl-CoA + H2O (R03026, EC 4.2.1.17). Catalysed by enoyl-CoA hydratase: ECHS1; enoyl-CoA hydratase / 3-hydroxyacyl-CoA dehydrogenase / 3,2-trans-enoyl-CoA isomerase: EHHADH; enoyl-CoA hydratase / long-chain 3-hydroxyacyl-CoA dehydrogenase: HADHA.
(27) (S)-3-Hydroxybutanoyl-CoA <=> Acetoacetyl-CoA. (S)-3-Hydroxybutanoyl-CoA + NAD+ <=> Acetoacetyl-CoA + NADH + H+ (R01975, EC 1.1.1.35). Catalysed by 3-hydroxyacyl-CoA dehydrogenase: HADH; enoyl-CoA hydratase / 3-hydroxyacyl-CoA dehydrogenase / 3,2-trans-enoyl-CoA isomerase: EHHADH.
(28) Acetoacetyl-CoA <=> Acetyl-CoA. 2 Acetyl-CoA <=> CoA + Acetoacetyl-CoA (R00238, EC 2.3.1.16, 2.3.1.9). Catalysed by acetyl-CoA C-acetyltransferase: ACAT1, ACAT2, 130034488; acetyl-CoA acyltransferase 2: ACAA2; acetyl-CoA acyltransferase: HADHB; acetyl-CoA acyltransferase 1: ACAA1.

Further reactions
* Hexadecanoic acid <=> Palmitoyl-CoA. ATP + Hexadecanoic acid + CoA <=> AMP + Palmitoyl-CoA + Diphosphate (R01280, EC 6.2.1.3). Catalysed by long-chain-fatty-acid---CoA ligase: ACSL3 (130020923), ACSL1 (130023452), ACSL5 (130029519), ACSL6 (130032717), ACSL4 (130034093); long-chain-fatty-acid---CoA ligase: ACSBG1 (130023487).
* L-Palmitoylcarnitine => Palmitoyl-CoA. Palmitoyl-CoA + L-Carnitine <=> CoA + L-Palmitoylcarnitine (R01923, EC 2.3.1.21). Catalysed by carnitine O-palmitoyltransferase 1, liver isoform: CPT1A (130039988); carnitine O-palmitoyltransferase 2: CPT2 (130031098); carnitine O-palmitoyltransferase 1, muscle isoform: CPT1B (130016362); carnitine O-palmitoyltransferase 1, brain isoform: CPT1C (130043591).
* Glutaryl-CoA => Crotonoyl-CoA. Glutaryl-CoA + FAD <=> FADH2 + Crotonoyl-CoA + CO2 (R02487, EC 1.3.8.6). Catalysed by glutaryl-CoA dehydrogenase: GCDH (130028610).
* cis,cis-3,6-Dodecadienoyl-CoA <=> trans,cis-Lauro-2,6-dienoyl-CoA (R04756, EC 5.3.3.8). Catalysed by enoyl-CoA hydratase / 3-hydroxyacyl-CoA dehydrogenase / 3,2-trans-enoyl-CoA isomerase: EHHADH; Delta3-Delta2-enoyl-CoA isomerase: ECI1 (130042971); Delta3-Delta2-enoyl-CoA isomerase: ECI2 (130017771).
* Primary alcohol <=> Aldehyde. Primary alcohol + NAD+ <=> Aldehyde + NADH + H+ (R00623, EC 1.1.1.1). Catalysed by S-(hydroxymethyl)glutathione dehydrogenase / alcohol dehydrogenase: 130023803, 130026631; alcohol dehydrogenase 1/7: 130023755, 130023757, 130023758, ADH7 (130023759), 130023760.
* Aldehyde <=> Fatty acid. Aldehyde + NAD+ + H2O <=> Fatty acid + NADH + H+ (R00631, EC 1.2.1.3). Catalysed by aldehyde dehydrogenase (NAD+): ALDH2 (130016493), ALDH1B1 (130026330), ALDH16A1 (130043835), ALDH3A2 (130044223); aldehyde dehydrogenase family 9 member A1: ALDH9A1 (130018804); aldehyde dehydrogenase family 7 member A1: ALDH7A1 (130032795).
* Fatty acid => omega-Hydroxy fatty acid. Fatty acid + Oxygen + [Reduced NADPH---hemoprotein reductase] <=> omega-Hydroxy fatty acid + [Oxidized NADPH---hemoprotein reductase] + H2O (R01348, EC 1.14.14.80). Catalysed by long-chain fatty acid omega-monooxygenase: 130023659; long-chain fatty acid omega-monooxygenase: 130031028, 130031094, 130031122, 130031123.

Name of this pathway: Fatty acid degradation - Sorex fumeus (smoky shrew)
KEGG pathway sfum00071
Class: Metabolism > Lipid metabolism

Modules complete in this genome
* beta-Oxidation, acyl-CoA synthesis (M00086)
* beta-Oxidation (M00087)
